# Cytoskeleton organisation > plastid movement > WEB1-PMI2 actin filament reorganisation complex > component WEB1

Organism: Capsicum annuum
Source: MapMan bin assignment (PLAZA 5.0)

Genes assigned to this bin (2):
- CAN.G1518.10
- CAN.G371.10

Identifier: 20.5.7.1
Parent bin: Cytoskeleton organisation > plastid movement > WEB1-PMI2 actin filament reorganisation complex
